Clusters of the STRING functional association network
Organism: Citrus sinensis
Each line gives the genes, then the name.

A0A067D775, A0A067D9G4, A0A067DAJ6, A0A067DDK4, A0A067DEQ7, A0A067DHR3, A0A067DIC0, A0A067DIQ6, A0A067DLN1, A0A067DMD5, A0A067E4J3, A0A067EC49, A0A067EUV6, A0A067F0X0, A0A067F2G2, A0A067F2M6, A0A067F977, A0A067FKJ5, A0A067G2E9, A0A067GBE7 -> Copper/zinc superoxide dismutase (SODC), and DJ-1/PfpI
A0A067D775, A0A067DDK4, A0A067DEQ7, A0A067DHR3, A0A067DIQ6, A0A067DLN1, A0A067DMD5, A0A067EC49, A0A067EUV6, A0A067F0X0, A0A067F2G2, A0A067F2M6, A0A067F977, A0A067FKJ5, A0A067G2E9 -> Copper/zinc superoxide dismutase (SODC), and Manganese/iron superoxide dismutase, binding site
A0A067D775, A0A067DDK4, A0A067DEQ7, A0A067DHR3, A0A067DIQ6, A0A067DLN1, A0A067EC49, A0A067EUV6, A0A067F2M6, A0A067G2E9 -> Superoxide dismutase activity
A0A067DHR3, A0A067DLN1, A0A067EUV6, A0A067F2M6, A0A067G2E9 -> Manganese/iron superoxide dismutase, binding site, and Copper/zinc superoxide dismutase (SODC)
A0A067CZM5, A0A067DJB0, A0A067DVA7, A0A067EX91, A0A067F3F0, A0A067FVK3, A0A067FX34, A0A067G788, A0A067GJV4, A0A067GMM5 -> Sulfide oxidation to sulfate, and Manganese/iron superoxide dismutase, N-terminal
A0A067DJB0, A0A067DVA7, A0A067EX91, A0A067G788, A0A067GMM5 -> Sulfide oxidation to sulfate, and Endoribonuclease YbeY
A0A067CZM5, A0A067F3F0, A0A067FVK3, A0A067FX34, A0A067GJV4 -> Manganese/iron superoxide dismutase, N-terminal, and Endoribonuclease YbeY
A0A067D018, A0A067DB37, A0A067DBU3, A0A067DKT4, A0A067DU67, A0A067ESH7, A0A067EW53, A0A067F1D7, A0A067F2C7, A0A067FGE7, A0A067FJK2, A0A067FN68, A0A067G4I9, A0A067G4N1, A0A067GB80, A0A067GD36, A0A067GJA1, A0A067GM39, A0A067GS75 -> Methylglyoxal catabolic process to D-lactate via S-lactoyl-glutathione, and Glyoxalase/Bleomycin resistance protein/Dihydroxybiphenyl dioxygenase
A0A067D018, A0A067DB37, A0A067DKT4, A0A067DU67, A0A067ESH7, A0A067F1D7, A0A067F2C7, A0A067FGE7, A0A067FJK2, A0A067FN68, A0A067GB80, A0A067GJA1, A0A067GS75 -> Methylglyoxal catabolic process to D-lactate via S-lactoyl-glutathione, and Lactoylglutathione lyase activity
A0A067DU67, A0A067F1D7, A0A067F2C7, A0A067FJK2, A0A067GS75 -> Hydroxyacylglutathione hydrolase, MBL domain, and Glyoxalase/Bleomycin resistance protein/Dioxygenase superfamily
A0A067D7Z0, A0A067DWP4, A0A067FI38, A0A067FJ31, A0A067FY53 -> Translation release factor complex
A0A067D4A2, A0A067DCF3, A0A067DDI0, A0A067DJ13, A0A067DM63, A0A067DQT0, A0A067DRN9, A0A067DTT2, A0A067DWX4, A0A067DX76, A0A067E012, A0A067E7C4, A0A067E9I3, A0A067ECH5, A0A067EGU0, A0A067EH85, A0A067EJB8, A0A067EKN4, A0A067EL38, A0A067EMS8, A0A067EPD4, A0A067EQX4, A0A067ER36, A0A067ES19, A0A067EUM0, A0A067EWI3, A0A067EY62, A0A067F173, A0A067F261, A0A067F275, A0A067FE81, A0A067FFW7, A0A067FH88, A0A067FI01, A0A067FJR6, A0A067FNY5, A0A067FSH0, A0A067FU40, A0A067FW36, A0A067FWX8, A0A067FX68, A0A067FX72, A0A067FYT0, A0A067G928, A0A067G9F9, A0A067G9J7, A0A067GBU0, A0A067GBX1, A0A067GC02, A0A067GC96, A0A067GG39, A0A067GLM6, A0A067GLT0, A0A067GMT0, A0A067GWT4, A0A067GZ49, A0A067H040, A0A067H5N2, A0A067H6N7, A0A067H8K6 -> Glutathione metabolism, and L-ascorbic acid biosynthetic process
A0A067D4A2, A0A067DDI0, A0A067DJ13, A0A067DM63, A0A067DQT0, A0A067DRN9, A0A067DTT2, A0A067DWX4, A0A067DX76, A0A067E012, A0A067E7C4, A0A067E9I3, A0A067EKN4, A0A067EL38, A0A067EMS8, A0A067EPD4, A0A067EQX4, A0A067ER36, A0A067ES19, A0A067EUM0, A0A067EWI3, A0A067EY62, A0A067F173, A0A067F261, A0A067F275, A0A067FH88, A0A067FU40, A0A067FW36, A0A067G928, A0A067G9J7, A0A067GBU0, A0A067GBX1, A0A067GC02, A0A067GC96, A0A067GG39, A0A067GZ49, A0A067H040, A0A067H5N2, A0A067H8K6 -> Glutathione metabolism
A0A067DDI0, A0A067DJ13, A0A067DQT0, A0A067DRN9, A0A067DTT2, A0A067DWX4, A0A067DX76, A0A067E012, A0A067E9I3, A0A067EL38, A0A067EMS8, A0A067EPD4, A0A067EQX4, A0A067ER36, A0A067EUM0, A0A067EWI3, A0A067EY62, A0A067F173, A0A067F261, A0A067F275, A0A067FH88, A0A067FW36, A0A067G928, A0A067G9J7, A0A067GBX1, A0A067GC02, A0A067GC96, A0A067GZ49, A0A067H5N2, A0A067H8K6 -> Glutathione metabolism
A0A067DDI0, A0A067DJ13, A0A067DQT0, A0A067DRN9, A0A067DTT2, A0A067DWX4, A0A067DX76, A0A067E012, A0A067E9I3, A0A067EL38, A0A067EMS8, A0A067ER36, A0A067EWI3, A0A067EY62, A0A067F173, A0A067F261, A0A067F275, A0A067FW36, A0A067G928, A0A067G9J7, A0A067GC02, A0A067GC96, A0A067GZ49, A0A067H5N2, A0A067H8K6 -> Glutathione metabolism
A0A067DJ13, A0A067DQT0, A0A067DRN9, A0A067DTT2, A0A067DWX4, A0A067DX76, A0A067E012, A0A067EL38, A0A067EMS8, A0A067EWI3, A0A067EY62, A0A067F173, A0A067F275, A0A067FW36, A0A067G928, A0A067G9J7, A0A067GC02, A0A067GC96, A0A067GZ49, A0A067H8K6 -> Mixed, incl. Glutathione synthesis and recycling, and Glutathione peroxidase
A0A067DJ13, A0A067DRN9, A0A067E012, A0A067EMS8, A0A067F173, A0A067F275, A0A067FW36, A0A067G928, A0A067GC02, A0A067H8K6 -> Glutathione peroxidase, and Glutathione reductase
A0A067DRN9, A0A067E012, A0A067F173, A0A067FW36, A0A067G928 -> Glutathione peroxidase, and Glutathione reductase
A0A067DQT0, A0A067DTT2, A0A067EL38, A0A067EWI3, A0A067EY62 -> Gamma-glutamyltranspeptidase, and Glutathione biosynthetic process
A0A067D4A2, A0A067DM63, A0A067E7C4, A0A067GBU0, A0A067GG39 -> Mixed, incl. Squamosa promoter-binding protein, and Peptidase S54, rhomboid
A0A067DCF3, A0A067ECH5, A0A067EGU0, A0A067EH85, A0A067EJB8, A0A067FE81, A0A067FFW7, A0A067FI01, A0A067FJR6, A0A067FNY5, A0A067FSH0, A0A067FWX8, A0A067FX68, A0A067FX72, A0A067FYT0, A0A067G9F9, A0A067GLM6, A0A067GLT0, A0A067GMT0, A0A067GWT4, A0A067H6N7 -> Ascorbate and aldarate metabolism
A0A067DCF3, A0A067EH85, A0A067EJB8, A0A067FE81, A0A067FJR6, A0A067FNY5, A0A067FSH0, A0A067FX68, A0A067FX72, A0A067FYT0, A0A067GLM6, A0A067GLT0, A0A067GMT0, A0A067GWT4, A0A067H6N7 -> Ascorbate and aldarate metabolism
A0A067DCF3, A0A067EJB8, A0A067FE81, A0A067FSH0, A0A067FX68, A0A067FX72, A0A067FYT0, A0A067GLM6, A0A067GLT0, A0A067GMT0 -> Heme-binding peroxidase Ccp1-like, and Dehydroascorbate reductases DHAR1/2/3/4
A0A067DCF3, A0A067EJB8, A0A067FSH0, A0A067FX68, A0A067GLM6 -> Dehydroascorbate reductases DHAR1/2/3/4, and Monodehydroascorbate reductase (NADH) activity
A0A067EH85, A0A067FJR6, A0A067FNY5, A0A067GWT4, A0A067H6N7 -> L-gulonolactone oxidase, plant, and L-ascorbate oxidase, plants
A0A067ECH5, A0A067EGU0, A0A067FFW7, A0A067FI01, A0A067FWX8, A0A067G9F9 -> GDP-L-galactose/GDP-D-glucose phosphorylase, and GDP-mannose 3,5-epimerase activity
A0A067DIM1, A0A067E3P5, A0A067E7Y4, A0A067EDA6, A0A067EFK1, A0A067ESP0, A0A067ETR6, A0A067ETW7, A0A067FAZ3, A0A067FWJ9, A0A067G054, A0A067GFE7, A0A067GJ53, A0A067GRY9, A0A067H1U9, A0A067HGY2 -> Mixed, incl. L-phenylalanine catabolic process, and Acylpyruvate hydrolase activity
A0A067DIM1, A0A067E3P5, A0A067E7Y4, A0A067EDA6, A0A067EFK1, A0A067ETR6, A0A067ETW7, A0A067G054, A0A067GFE7, A0A067H1U9 -> Mixed, incl. Fumarylacetoacetase-like, C-terminal, and Glutathione S-transferases, class Zeta
A0A067EDA6, A0A067EFK1, A0A067ETR6, A0A067GFE7, A0A067H1U9 -> Glutathione S-transferases, class Zeta, and Tyrosine catabolic process
A0A067DLJ1, A0A067DMG6, A0A067DQJ8, A0A067DUV2, A0A067DXH3, A0A067DZN2, A0A067E325, A0A067EFW6, A0A067EIS9, A0A067EP29, A0A067EUF0, A0A067EWT9, A0A067EXL4, A0A067F156, A0A067F620, A0A067F763, A0A067FDC8, A0A067FG96, A0A067FGA2, A0A067FGY4, A0A067FHB1, A0A067FHT1, A0A067FIZ6, A0A067FTY0, A0A067FWF8, A0A067FZM4, A0A067G089, A0A067G0R8, A0A067G8W4, A0A067GEB8, A0A067GKF2, A0A067GKL0, A0A067GM79, A0A067GM80, A0A067GPL2, A0A067GPW0, A0A067GU44, A0A067GWE7, A0A067GYV4, A0A067H4C2, A0A067H5J7, A0A067HET0 -> Formation of cytoplasmic translation initiation complex, and Recycling of eIF2:GDP
A0A067D3Z7, A0A067DEP8, A0A067DGN1, A0A067DGY3, A0A067DJJ1, A0A067DJK9, A0A067DKF5, A0A067DTL2, A0A067DTW6, A0A067DWB1, A0A067DWE0, A0A067DYA7, A0A067DZH9, A0A067E0C1, A0A067E606, A0A067E9W3, A0A067ECG4, A0A067ECW4, A0A067ED41, A0A067EGG4, A0A067EGH2, A0A067EI94, A0A067EIC7, A0A067EJS8, A0A067ENV5, A0A067ENX3, A0A067ETJ9, A0A067ETN9, NSY, A0A067F0K3, A0A067F2N5, A0A067F4U0, A0A067F6T2, A0A067F705, A0A067F8D3, A0A067FG92, A0A067FJR4, A0A067FX19, A0A067FZ57, A0A067G1P9, A0A067G3W9, A0A067G3X8, A0A067G3Y2, A0A067G8M8, A0A067GFT3, A0A067GI29, A0A067GII3, A0A067GIQ5, A0A067GJE6, A0A067GT88, A0A067GTN7, A0A067GZG0, A0A067HFU7, A0A067HFZ9 -> Iron-sulfur cluster assembly, and Monothiol glutaredoxin-related
A0A067D3Z7, A0A067DEP8, A0A067DGN1, A0A067DGY3, A0A067DJJ1, A0A067DJK9, A0A067DKF5, A0A067DTL2, A0A067DTW6, A0A067DWB1, A0A067DYA7, A0A067DZH9, A0A067E0C1, A0A067E9W3, A0A067ECG4, A0A067ECW4, A0A067ED41, A0A067EGG4, A0A067EGH2, A0A067EIC7, A0A067EJS8, A0A067ENV5, A0A067ENX3, A0A067ETJ9, A0A067ETN9, A0A067F0K3, A0A067F4U0, A0A067F6T2, A0A067F705, A0A067F8D3, A0A067FG92, A0A067FJR4, A0A067FX19, A0A067FZ57, A0A067G1P9, A0A067G3W9, A0A067G3X8, A0A067G3Y2, A0A067G8M8, A0A067GFT3, A0A067GI29, A0A067GII3, A0A067GIQ5, A0A067GJE6, A0A067GTN7, A0A067GZG0, A0A067HFU7, A0A067HFZ9 -> Iron-sulfur cluster assembly, and Monothiol glutaredoxin-related
A0A067D3Z7, A0A067DEP8, A0A067DGN1, A0A067DGY3, A0A067DJJ1, A0A067DJK9, A0A067DTL2, A0A067DWB1, A0A067DYA7, A0A067DZH9, A0A067E0C1, A0A067E9W3, A0A067ECG4, A0A067ECW4, A0A067EGG4, A0A067EGH2, A0A067EJS8, A0A067ENV5, A0A067ETN9, A0A067F0K3, A0A067F4U0, A0A067F6T2, A0A067F705, A0A067F8D3, A0A067FG92, A0A067FJR4, A0A067FX19, A0A067G1P9, A0A067G3X8, A0A067G3Y2, A0A067G8M8, A0A067GI29, A0A067GJE6, A0A067GTN7, A0A067GZG0, A0A067HFU7, A0A067HFZ9 -> Iron-sulfur cluster assembly, and Monothiol glutaredoxin-related
A0A067DEP8, A0A067DGN1, A0A067DGY3, A0A067DJJ1, A0A067DJK9, A0A067DTL2, A0A067DWB1, A0A067DYA7, A0A067DZH9, A0A067E0C1, A0A067EJS8, A0A067ETN9, A0A067F4U0, A0A067F6T2, A0A067F8D3, A0A067FG92, A0A067FX19, A0A067G1P9, A0A067G3X8, A0A067G3Y2, A0A067GI29, A0A067GJE6, A0A067GTN7, A0A067HFU7, A0A067HFZ9 -> Iron-sulfur cluster assembly
A0A067DEP8, A0A067DGY3, A0A067DJJ1, A0A067DJK9, A0A067DTL2, A0A067DWB1, A0A067DYA7, A0A067DZH9, A0A067E0C1, A0A067ETN9, A0A067FG92, A0A067FX19, A0A067G1P9, A0A067G3X8, A0A067G3Y2, A0A067GI29, A0A067GJE6, A0A067GTN7, A0A067HFU7, A0A067HFZ9 -> Iron-sulfur cluster assembly
A0A067DJK9, A0A067DTL2, A0A067DWB1, A0A067DYA7, A0A067ETN9, A0A067FX19, A0A067G1P9, A0A067G3X8, A0A067G3Y2, A0A067GTN7, A0A067HFZ9 -> Mitochondrial iron-sulfur cluster biogenesis
A0A067DJK9, A0A067DTL2, A0A067ETN9, A0A067FX19, A0A067G1P9, A0A067GTN7 -> [2Fe-2S] cluster assembly, and NIF system FeS cluster assembly, NifU, N-terminal
A0A067DMG6, A0A067DQJ8, A0A067DZN2, A0A067E325, A0A067EP29, A0A067EUF0, A0A067EWT9, A0A067EXL4, A0A067F156, A0A067F763, A0A067FDC8, A0A067FGY4, A0A067FHT1, A0A067FIZ6, A0A067FTY0, A0A067FZM4, A0A067G0R8, A0A067GEB8, A0A067GKL0, A0A067GM79, A0A067GM80, A0A067GPW0, A0A067GU44, A0A067GWE7, A0A067GYV4, A0A067H5J7, A0A067HET0 -> Formation of cytoplasmic translation initiation complex, and Eukaryotic translation initiation factor SUI1
A0A067DMG6, A0A067DQJ8, A0A067DZN2, A0A067E325, A0A067EUF0, A0A067EXL4, A0A067F763, A0A067FDC8, A0A067FGY4, A0A067FIZ6, A0A067FTY0, A0A067FZM4, A0A067G0R8, A0A067GEB8, A0A067GKL0, A0A067GM79, A0A067GM80, A0A067GPW0, A0A067GU44, A0A067GWE7, A0A067GYV4, A0A067H5J7 -> Formation of cytoplasmic translation initiation complex
A0A067DEP8, A0A067DGY3, A0A067E0C1, A0A067FG92, A0A067GI29, A0A067GJE6 -> Mixed, incl. SUF system FeS cluster assembly, SufBD, and Cysteine desulfurase
